Gut microbiome atlas model msp_1296c: genome-scale metabolic model of unclassified Ruminococcaceae (metagenomic species pangenome msp_1296c)
An automatically built model of a metagenomic species pangenome from the Human Gut Microbiome Atlas. It has no gene rules.

The model has 1529 reactions, 1541 metabolites and 0 genes. Metabolites by compartment: cytosol 1396, boundary 144, extracellularC 1.
The model file names no subsystems; reactions are grouped by the subsystem or pathway that their identifiers have in BiGG, VMH, KEGG or MetaCyc, so a group may be only a fragment of its pathway.

Subsystems (reactions, genes):
- Reactions with no subsystem: 392, 0
- Transport: 155, 0
- Exchange and demand reactions: 136, 0
- Purine metabolism: 72, 0
- Fatty acid biosynthesis: 39, 0
- Pyrimidine metabolism: 35, 0
- Porphyrin and chlorophyll metabolism: 31, 0
- Cysteine and methionine metabolism: 26, 0
- Amino sugar and nucleotide sugar metabolism: 22, 0
- Arginine and proline metabolism: 22, 0
- Galactose metabolism: 22, 0
- Glycolysis / Gluconeogenesis: 21, 0
- Pentose and glucuronate interconversions: 18, 0
- Alanine, aspartate and glutamate metabolism: 16, 0
- Aminoacyl-tRNA biosynthesis: 16, 0
- Nicotinate and nicotinamide metabolism: 15, 0
- Starch and sucrose metabolism: 14, 0
- Lysine biosynthesis: 14, 0
- Phenylalanine, tyrosine and tryptophan biosynthesis: 14, 0
- Steroid hormone biosynthesis: 14, 0
- Folate biosynthesis: 13, 0
- Fructose and mannose metabolism: 13, 0
- One carbon pool by folate: 13, 0
- Pentose phosphate pathway: 13, 0
- Pantothenate and CoA biosynthesis: 12, 0
- Glycine, serine and threonine metabolism: 12, 0
- Glycerolipid metabolism: 12, 0
- Terpenoid backbone biosynthesis: 12, 0
- Pyruvate metabolism: 11, 0
- Glyoxylate and dicarboxylate metabolism: 11, 0
- Histidine metabolism: 11, 0
- Riboflavin metabolism: 10, 0
- Thiamine metabolism: 10, 0
- Ubiquinone and other terpenoid-quinone biosynthesis: 10, 0
- Phenylalanine metabolism: 9, 0
- Valine, leucine and isoleucine biosynthesis: 9, 0
- Valine, leucine and isoleucine degradation: 9, 0
- Butanoate metabolism: 8, 0
- Tyrosine metabolism: 8, 0
- Peptidoglycan biosynthesis: 8, 0
- Drug metabolism - other enzymes: 8, 0
- Streptomycin biosynthesis: 7, 0
- Propanoate metabolism: 7, 0
- Fatty acid elongation: 7, 0
- Benzoate degradation: 7, 0
- Phenylpropanoid biosynthesis: 7, 0
- Fatty Acid Degradation: 6, 0
- Glutathione metabolism: 6, 0
- Citrate cycle (TCA cycle): 6, 0
- Inositol phosphate metabolism: 6, 0
- Aminobenzoate degradation: 6, 0
- Sphingolipid metabolism: 6, 0
- Primary bile acid biosynthesis: 6, 0
- Methane metabolism: 5, 0
- Nitrogen metabolism: 5, 0
- Tryptophan metabolism: 5, 0
- beta-Alanine metabolism: 5, 0
- Ascorbate and aldarate metabolism: 5, 0
- Vitamin B6 metabolism: 4, 0
- D-Glutamine and D-glutamate metabolism: 4, 0
- Lysine degradation: 4, 0
- alpha-Linolenic acid metabolism: 4, 0
- Taurine and hypotaurine metabolism: 3, 0
- Synthesis and degradation of ketone bodies: 3, 0
- Sulfur metabolism: 3, 0
- Phosphonate and phosphinate metabolism: 3, 0
- Polyketide sugar unit biosynthesis: 3, 0
- Selenocompound metabolism: 3, 0
- Nitrotoluene degradation: 3, 0
- C5-Branched dibasic acid metabolism: 2, 0
- D-Alanine metabolism: 2, 0
- Glycerophospholipid metabolism: 2, 0
- Carbon fixation in photosynthetic organisms: 2, 0
- 4-hydroxyphenylacetate degradation: 2, 0
- L-idonate degradation: 2, 0
- Cyanoamino acid metabolism: 2, 0
- Lipopolysaccharide biosynthesis: 2, 0
- enterobacterial common antigen biosynthesis: 2, 0
- Styrene degradation: 2, 0
- Butirosin and neomycin biosynthesis: 2, 0
- Limonene and pinene degradation: 2, 0
- Naphthalene degradation: 2, 0
- adenosylcobalamin biosynthesis II (aerobic): 2, 0
- Lipoic acid metabolism: 2, 0
- superpathway of fatty acid biosynthesis II (plant): 2, 0
- Chloroalkane and chloroalkene degradation: 2, 0
- (aminomethyl)phosphonate degradation: 1, 0
- pyruvate fermentation to acetate and lactate I: 1, 0
- superoxide radicals degradation: 1, 0
- superpathway of chorismate metabolism: 1, 0
- S-methyl-5-thio-alpha-D-ribose 1-phosphate degradation II: 1, 0
- glycerol degradation V: 1, 0
- Toluene degradation: 1, 0
- superpathway of (Kdo)2-lipid A biosynthesis: 1, 0
- succinoglycan biosynthesis: 1, 0
- sedoheptulose bisphosphate bypass: 1, 0
- L-lysine biosynthesis I: 1, 0
- Biotin metabolism: 1, 0
- superpathway of seleno-compound metabolism: 1, 0
- lactose degradation II: 1, 0
- Caprolactam degradation: 1, 0
- Chlorocyclohexane and chlorobenzene degradation: 1, 0
- acetyl-CoA fermentation to butanoate II: 1, 0
- unsaturated, even numbered fatty acid beta-oxidation: 1, 0
- Biosynthesis of ansamycins: 1, 0
- Metabolism of xenobiotics by cytochrome P450: 1, 0
- oxalate degradation II: 1, 0
- L-tyrosine degradation IV (to 4-methylphenol): 1, 0
- long-chain fatty acid activation: 1, 0
- N-Glycan biosynthesis: 1, 0
- S-adenosyl-L-methionine cycle I: 1, 0
- Ether lipid metabolism: 1, 0
- Glycosphingolipid biosynthesis - ganglio series: 1, 0
- Penicillin and cephalosporin biosynthesis: 1, 0
- UREA CYCLE: 1, 0
- vancomycin resistance I: 1, 0
- Biosynthesis of unsaturated fatty acids: 1, 0
- Geraniol degradation: 1, 0
- spermine and spermidine degradation I: 1, 0
- superpathway of phospholipid biosynthesis I (bacteria): 1, 0
- Flavone and flavonol biosynthesis: 1, 0
- 1,5-anhydrofructose degradation: 1, 0
- sulfide oxidation III (persulfide dioxygenase): 1, 0
- ketogluconate metabolism: 1, 0
- ATP biosynthesis: 1, 0
- L-leucine degradation I: 1, 0

Biomass reaction Biomass_Bacteria: 54.613 H2O + 59.98 ATP + 0.001787 NAD + 4.5e-05 NADH + 0.000335 NADPH + 0.000112 NADP + 0.000168 CoA + 0.01128 NH3 + 0.000223 FAD + 0.000223 Pyridoxal phosphate + 0.000223 S-Adenosyl-L-methionine + 0.000279 Acetyl-CoA + 0.2557 L-Glutamate + 0.000223 Heme + 0.003008 Mn2+ + 0.5953 Glycine + 0.003008 Zn2+ + 0.4991 L-Alanine + 0.2091 GTP + 0.3334 L-Lysine + 0.2342 L-Aspartate + 0.000223 GSH + 0.00376 Sulfate + 0.2874 L-Arginine + 0.1298 CTP + 0.2557 L-Glutamine + 0.2097 L-Serine + 0.000223 TPP + 0.003008 Cu2+ + 0.1493 L-Methionine + 0.1401 UTP + 0.004512 Ca2+ + 0.05523 L-Tryptophan + 0.18 L-Phenylalanine + 0.134 L-Tyrosine + 3.1e-05 Malonyl-CoA + 9.8e-05 Succinyl-CoA + 0.08899 L-Cysteine + 0.000223 Tetrahydrofolate + 0.004512 Cl- + 0.4378 L-Leucine + 0.02481 dATP + 0.03327 Putrescine + 0.0921 L-Histidine + 0.000223 5-10-Methylenetetrahydrofolate + 0.2148 L-Proline + 0.2342 L-Asparagine + 0.003008 Co2+ + 0.4119 L-Valine + 0.2465 L-Threonine + 0.000223 10-Formyltetrahydrofolate + 0.000223 Chorismate + 0.000223 Riboflavin + 0.02561 dGTP + 0.007519 Mg + 0.006744 Spermidine + 0.2823 L-Isoleucine + 0.000223 5-Methyltetrahydrofolate + 0.02561 dCTP + 0.02481 TTP + 0.000223 Siroheme + 5.5e-05 Bactoprenyl diphosphate + 0.006767 Fe2+ + 0.006767 fe3 + 0.001345 two linked disacharide tripeptide murein units (uncrosslinked, middle of chain) + 0.000605 two disacharide linked murein units, tripeptide crosslinked tetrapeptide (A2pm->D-ala) (middle of chain) + 0.005381 two linked disacharide tetrapeptide murein units (uncrosslinked, middle of chain) + 0.005448 two disacharide linked murein units, tetrapeptide corsslinked tetrapeptide (A2pm->D-ala) (middle of chain) + 0.000673 three disacharide linked murein units (tetrapeptide crosslinked tetrapeptide (A2pm->D-ala) & tetrapeptide corsslinked tetrapeptide (A2pm->D-ala)) (middle of chain) => 59.81 ADP + 58.8062 Phosphate + 0.7498 PPi + 59.81 H+ + Biomass